Pathway: Glycine, serine and threonine metabolism - Serinicoccus hydrothermalis
KEGG pathway serj00260
Organism: Serinicoccus hydrothermalis (Prokaryotes > Bacteria > Actinomycetota > Serinicoccus)
The steps and any description are KEGG's general ones. This genome's genes are matched to them by orthology.
Class: Metabolism > Amino acid metabolism

Serine is derived from 3-phospho-D-glycerate, an intermediate of glycolysis, and glycine is derived from serine. Threonine is an essential amino acid, which animals cannot synthesize. In bacteria and plants, threonine is derived from aspartate.

Threonine biosynthesis, aspartate => homoserine => threonine (module M00018, complete in this genome)
Step 1: L-Aspartate => 4-Phospho-L-aspartate. ATP + L-Aspartate <=> ADP + 4-Phospho-L-aspartate (R00480, EC 2.7.2.4). Catalysed by aspartate kinase: SGUI_3155.
Step 2: 4-Phospho-L-aspartate => L-Aspartate 4-semialdehyde. L-Aspartate 4-semialdehyde + Orthophosphate + NADP+ <=> 4-Phospho-L-aspartate + NADPH + H+ (R02291, EC 1.2.1.11). Catalysed by aspartate-semialdehyde dehydrogenase: SGUI_3154.
Step 3: L-Aspartate 4-semialdehyde <=> L-Homoserine. L-Homoserine + NAD+ <=> L-Aspartate 4-semialdehyde + NADH + H+ (R01773, EC 1.1.1.3). Catalysed by homoserine dehydrogenase: SGUI_1265. Alternatively: L-Homoserine + NADP+ <=> L-Aspartate 4-semialdehyde + NADPH + H+ (R01775, EC 1.1.1.3). Catalysed by homoserine dehydrogenase: SGUI_1265.
Step 4: L-Homoserine => O-Phospho-L-homoserine. ATP + L-Homoserine <=> ADP + O-Phospho-L-homoserine (R01771, EC 2.7.1.39). Catalysed by homoserine kinase: SGUI_1167.
Step 5: O-Phospho-L-homoserine => L-Threonine. O-Phospho-L-homoserine + H2O <=> L-Threonine + Orthophosphate (R01466, EC 4.2.3.1). Catalysed by threonine synthase: SGUI_1168.

Serine biosynthesis, glycerate-3P => serine (module M00020, complete in this genome)
Step 1: 3-Phospho-D-glycerate <=> 3-Phosphonooxypyruvate. 3-Phospho-D-glycerate + NAD+ <=> 3-Phosphonooxypyruvate + NADH + H+ (R01513, EC 1.1.1.95). Catalysed by D-3-phosphoglycerate dehydrogenase / 2-oxoglutarate reductase: SGUI_0033.
Step 2: 3-Phosphonooxypyruvate <=> O-Phospho-L-serine. O-Phospho-L-serine + 2-Oxoglutarate <=> 3-Phosphonooxypyruvate + L-Glutamate (R04173, EC 2.6.1.52). Catalysed by phosphoserine aminotransferase: SGUI_0034.
Step 3: O-Phospho-L-serine => L-Serine. O-Phospho-L-serine + H2O <=> L-Serine + Orthophosphate (R00582, EC 3.1.3.3). Catalysed by phosphoserine phosphatase: SGUI_3276.

Betaine biosynthesis, choline => betaine (module M00555, complete in this genome)
Step 1: Choline => Betaine aldehyde. Choline + Acceptor <=> Betaine aldehyde + Reduced acceptor (R01025, EC 1.1.99.1). Catalysed by choline dehydrogenase: SGUI_0763.
Step 2: Betaine aldehyde => Betaine. Betaine aldehyde + NAD+ + H2O <=> Betaine + NADH + 2 H+ (R02565, EC 1.2.1.8). Catalysed by betaine-aldehyde dehydrogenase: SGUI_0764. Alternatively: Betaine aldehyde + NADP+ + H2O <=> Betaine + NADPH + 2 H+ (R02566, EC 1.2.1.8). Catalysed by betaine-aldehyde dehydrogenase: SGUI_0764.

Glycine cleavage system (module M00621, complete in this genome)
Step 1: Glycine + Lipoylprotein <=> [Protein]-S8-aminomethyldihydrolipoyllysine + CO2 (R03425, EC 1.4.4.2). Catalysed by glycine cleavage system P protein (glycine dehydrogenase): SGUI_0386.
Step 2: [Protein]-S8-aminomethyldihydrolipoyllysine + Tetrahydrofolate <=> Dihydrolipoylprotein + 5,10-Methylenetetrahydrofolate + Ammonia (R04125, EC 2.1.2.10). Catalysed by glycine cleavage system T protein (aminomethyltransferase): SGUI_0842.
Step 3: Dihydrolipoylprotein => Lipoylprotein. Dihydrolipoylprotein + NAD+ <=> Lipoylprotein + NADH + H+ (R03815, EC 1.8.1.4). Catalysed by dihydrolipoyl dehydrogenase: SGUI_2549.
Step 4: From the substrate of step 2: Glycine + Tetrahydrofolate => Ammonia + 5,10-Methylenetetrahydrofolate. Glycine + Tetrahydrofolate + NAD+ <=> 5,10-Methylenetetrahydrofolate + Ammonia + CO2 + NADH + H+ (R01221, EC 1.4.1.27). Catalysed by glycine cleavage system P protein (glycine dehydrogenase): SGUI_0386; dihydrolipoyl dehydrogenase: SGUI_2549; glycine cleavage system T protein (aminomethyltransferase): SGUI_0842; glycine cleavage system H protein: SGUI_0392.

Betaine degradation, bacteria, betaine => pyruvate (module M00975, partly present)
Step 1: Betaine => N,N-Dimethylglycine. Betaine + NADH + H+ + Oxygen <=> N,N-Dimethylglycine + NAD+ + Formaldehyde + H2O (R13016, EC 1.14.13.251). Catalysed by glycine betaine monooxygenase A: SGUI_2012; glycine betaine monooxygenase B: SGUI_2011.
Step 2: N,N-Dimethylglycine => Sarcosine. Reaction R01564 or R01565 or R13028. No gene is listed for this step.
Step 3: Sarcosine => Glycine. Reaction R00610 or R12967 or R13029. No gene is listed for this step.
Step 4: Glycine <=> L-Serine. 5,10-Methylenetetrahydrofolate + Glycine + H2O <=> Tetrahydrofolate + L-Serine (R00945, EC 2.1.2.1). Catalysed by glycine hydroxymethyltransferase: SGUI_1258.
Step 5: L-Serine => Pyruvate. L-Serine <=> Pyruvate + Ammonia (R00220, EC 4.3.1.19). Catalysed by threonine dehydratase: SGUI_2266.

Further reactions
Ectoine => N(alpha)-Acetyl-L-2,4-diaminobutyrate. Ectoine + H2O <=> N(alpha)-Acetyl-L-2,4-diaminobutyrate (R09800, EC 3.5.4.44). Catalysed by ectoine hydrolase: SGUI_0402.
Betaine => N,N-Dimethylglycine. Betaine + L-Homocysteine <=> N,N-Dimethylglycine + L-Methionine (R02821, EC 2.1.1.5). Catalysed by betaine-homocysteine S-methyltransferase: SGUI_2075.
5-Hydroxyectoine <=> (2S,3S)-2-Acetamido-3-hydroxy-4-aminobutyrate. 5-Hydroxyectoine + H2O <=> (2S,3S)-2-Acetamido-3-hydroxy-4-aminobutyrate (R13638, EC 3.5.4.44). Catalysed by ectoine hydrolase: SGUI_0402.
L-Threonine <=> Glycine. L-Threonine <=> Glycine + Acetaldehyde (R00751, EC 4.1.2.48). Catalysed by threonine aldolase: SGUI_0809.
Glycine => Glyoxylate. Glycine + H2O + Oxygen <=> Glyoxylate + Ammonia + Hydrogen peroxide (R00366, EC 1.4.3.3). Catalysed by D-amino-acid oxidase: SGUI_0988.
Glycine <=> L-2-Amino-3-oxobutanoic acid. Acetyl-CoA + Glycine <=> CoA + L-2-Amino-3-oxobutanoic acid (R00371, EC 2.3.1.29). Catalysed by glycine C-acetyltransferase: SGUI_1162.
Glycine <=> L-Allothreonine. L-Allothreonine <=> Glycine + Acetaldehyde (R06171, EC 4.1.2.48). Catalysed by threonine aldolase: SGUI_0809.
L-Threonine => 2-Oxobutanoate. L-Threonine <=> 2-Oxobutanoate + Ammonia (R00996, EC 4.3.1.19). Catalysed by threonine dehydratase: SGUI_2266.
L-Threonine => L-2-Amino-3-oxobutanoic acid. L-Threonine + NAD+ <=> L-2-Amino-3-oxobutanoic acid + NADH + H+ (R01465, EC 1.1.1.103). Catalysed by threonine 3-dehydrogenase: SGUI_1161.
L-Serine => L-Tryptophan. L-Serine + Indoleglycerol phosphate <=> L-Tryptophan + D-Glyceraldehyde 3-phosphate + H2O (R02722, EC 4.2.1.20). Catalysed by tryptophan synthase alpha chain: SGUI_0220; tryptophan synthase beta chain: SGUI_0219.
D-Glycerate => 2-Phospho-D-glycerate. D-Glycerate + ATP <=> 2-Phospho-D-glycerate + ADP (R08572, EC 2.7.1.165). Catalysed by glycerate 2-kinase: SGUI_0834, SGUI_2468.
2-Phospho-D-glycerate <=> 3-Phospho-D-glycerate (R01518, EC 5.4.2.11). Catalysed by 2,3-bisphosphoglycerate-dependent phosphoglycerate mutase: SGUI_2605.

Modules complete in this genome
Serine biosynthesis, glycerate-3P => serine (M00020)
Threonine biosynthesis, aspartate => homoserine => threonine (M00018)
Betaine biosynthesis, choline => betaine (M00555)
Glycine cleavage system (M00621)
